A KEGG organism pathway
Organism: Methanothermobacter thermautotrophicus (Prokaryotes > Archaea > Methanobacteriota > Methanothermobacter)
The steps and any description are KEGG's general ones. This genome's genes are matched to them by orthology.

Genes:
- MTH_1050: DNA-dependent RNA polymerase, subunit B' [K03044; EC 2.7.7.6]
- MTH_1049: DNA-dependent RNA polymerase, subunit B'' [K03045; EC 2.7.7.6]
- MTH_1051: DNA-dependent RNA polymerase, subunit A' [K03041; EC 2.7.7.6]
- MTH_297: DNA-dependent RNA polymerase, subunit A' [K03041; EC 2.7.7.6]
- MTH_298: DNA-dependent RNA polymerase, subunit A' [K03041; EC 2.7.7.6]
- MTH_299: DNA-dependent RNA polymerase, subunit A' [K03041; EC 2.7.7.6]
- MTH_1052: DNA-dependent RNA polymerase, subunit A'' [K03042; EC 2.7.7.6]
- MTH_37: DNA-dependent RNA polymerase, subunit [K03047; EC 2.7.7.6]
- [EC:2.7.7.6]
- MTH_1317: DNA-dependent RNA polymerase, subunit L [K03056; EC 2.7.7.6]
- MTH_264: DNA-dependent RNA polymerase, subunit E' [K03049; EC 2.7.7.6]
- MTH_1324: conserved protein [K03051; EC 2.7.7.6]
- MTH_1048: DNA-dependent RNA polymerase, subunit H [K03053; EC 2.7.7.6]
- MTH_42: DNA-dependent RNA polymerase, subunit K [K03055; EC 2.7.7.6]
- MTH_40: DNA-dependent RNA polymerase, subunit N [K03058; EC 2.7.7.6]

Name of this pathway: RNA polymerase - Methanothermobacter thermautotrophicus
KEGG pathway mth03020
Class: Genetic Information Processing > Transcription
